D-galactose degradation I (Leloir pathway)

Organism: Dioscorea rotundata
Source: DrotundataCyc enzyme list, placed on PMN pathways by enzyme name (computationally predicted pathway/genome database)

Steps:
1. UDP-α-D-galactose <=> UDP-α-D-glucose (EC 5.1.3.2; UDPGLUCEPIM-RXN)
   enzyme: UDP-glucose 4-epimerase, encoded by DRNTG_31746, DRNTG_16656, DRNTG_16659, DRNTG_17816, DRNTG_02599, DRNTG_31327
   follows step 4
2. β-D-galactopyranose => α-D-galactopyranose (EC 5.1.3.3; ALDOSE1EPIM-RXN)
   enzyme: aldose 1-epimerase, encoded by DRNTG_24232, DRNTG_01869, DRNTG_26825, DRNTG_26827, DRNTG_29405
3. α-D-galactopyranose + ATP => H+ + α-D-galactose 1-phosphate + ADP (EC 2.7.1.6; GALACTOKIN-RXN)
   enzyme: galactokinase, encoded by DRNTG_02599
4. UDP-α-D-glucose + α-D-galactose 1-phosphate => UDP-α-D-galactose + α-D-glucopyranose 1-phosphate (EC 2.7.7.12; GALACTURIDYLYLTRANS-RXN)
   no enzyme is linked to this step in the database
   follows step 1
5. α-D-glucopyranose 1-phosphate <=> D-glucopyranose 6-phosphate (EC 5.4.2.2; PHOSPHOGLUCMUT-RXN)
   enzyme: phosphoglucomutase, encoded by DRNTG_23031, DRNTG_24655, DRNTG_29292, DRNTG_28427, DRNTG_28630, DRNTG_22432

Genes (17): DRNTG_31746, DRNTG_16656, DRNTG_16659, DRNTG_17816, DRNTG_02599, DRNTG_31327, DRNTG_24232, DRNTG_01869, DRNTG_26825, DRNTG_26827, DRNTG_29405, DRNTG_23031, DRNTG_24655, DRNTG_29292, DRNTG_28427, DRNTG_28630, DRNTG_22432

Identifier: PWY-6317
Synonyms: Leloir pathway
Pathway class: Galactose Degradation
Linked pathways: β-D-galactopyranose -> lactose degradation III; α-D-glucopyranose 1-phosphate -> glucose and glucose-1-phosphate degradation; D-glucopyranose 6-phosphate -> glycolysis I (from glucose 6-phosphate)
Evidence in the reference record: experimental

Summary (from the reference record of this pathway):
Summary from MetaCyc: The enzymes of the Leloir pathway (here named galactose degradation I (Leloir pathway)) catalyze the conversion of D-galactose to the more metabolically versatile D-glucopyranose 6-phosphate. This pathway is required since galactose itself cannot be used for glycolysis directly. In most organisms five enzymes are required to catalyze this conversion: a galactose-1-epimerase, a galactokinase, a galactose-1-phosphate uridylyltransferase, a UDP-glucose 4-epimerase, and a β-phosphoglucomutase. Galactose-1-epimerase participates by producing the galactokinase substrate α-D-galactose from its β-anomer [PMID 8647345]. The only product of this pathway is β-D-glucose 6-phosphate. The other product, UDP-α-D-glucose, is consumed by galactose-1-phosphate uridylyltransferase, forming a cycle. The cycle requires an initial amount of UDP-α-D-glucose, which is produced by EC 2.7.7.9, UTP—glucose-1-phosphate uridylyltransferase. The only difference between this pathway and the one described in D-galactose degradation V (Leloir pathway) is at the end of the pathway. Here α-D-glucose 1-phosphate first mutarotates spontaneously to form β-D-glucose 1-phosphate, which is converted to β-D-glucose 6-phosphate by EC 5.4.2.6, β-phosphoglucomutase. In D-galactose degradation V (Leloir pathway) α-D-glucose 1-phosphate is converted directly to D-glucopyranose 6-phosphate by the action of EC 5.4.2.2, phosphoglucomutase (α-D-glucose-1,6-bisphosphate-dependent) or EC 5.4.2.5, phosphoglucomutase (glucose-cofactor).
